A KEGG organism pathway
Organism: Macaca thibetana thibetana (Pere David's macaque) (Eukaryotes > Animals > Mammals > Primates)
The steps and any description are KEGG's general ones. This genome's genes are matched to them by orthology.

Reaction sequence 1
Step 1: C22970 => C22971. C22970 + H2O <=> C22971 + Hexadecanoic acid (R13398, EC 3.-.-.-). Catalysed by GPI inositol-deacylase: PGAP1 (126933183).
Step 2: C22971 => C22963. C22971 + H2O <=> C22963 + Ethanolamine phosphate (R13399, EC 3.1.-.-). Catalysed by ethanolamine phosphate phosphodiesterase: MPPE1 (126941123).
Step 3: C22963 => C22964. C22963 + H2O <=> C22964 + Unsaturated fatty acid (R13394, EC 3.1.1.-). Catalysed by post-GPI attachment to proteins factor 3: PGAP3 (126938530).
Step 4: C22964 => C22965. C22964 + Stearoyl-CoA <=> C22965 + CoA (R13396, EC 2.3.1.-). Catalysed by post-GPI attachment to proteins factor 2: PGAP2 (126935295).

Reaction sequence 2 (genes listed for only part of it)
Step 1: 1-Phosphatidyl-D-myo-inositol => (GlcNAc)1 (Ino-P)1. UDP-N-acetyl-D-glucosamine + 1-Phosphatidyl-D-myo-inositol <=> UDP + G00143 (R05916, EC 2.4.1.198). Catalysed by phosphatidylinositol N-acetylglucosaminyltransferase subunit A: PIGA (126945348); phosphatidylinositol N-acetylglucosaminyltransferase subunit H: PIGH (126958663); phosphatidylinositol N-acetylglucosaminyltransferase subunit C: PIGC (126941388); phosphatidylinositol N-acetylglucosaminyltransferase subunit Q: PIGQ (126944837); dolichol phosphate-mannose biosynthesis regulatory protein: DPM2 (126937123); phosphatidylinositol N-acetylglucosaminyltransferase subunit Y: PIGY (126954716).
Step 2: (GlcNAc)1 (Ino-P)1 => (GlcN)1 (Ino-P)1. G00143 + H2O <=> G00144 + Acetate (R05917, EC 3.5.1.89). Catalysed by N-acetylglucosaminylphosphatidylinositol deacetylase: PIGL (126938821).
Step 3: (GlcN)1 (Ino-P)1 => (GlcN)1 (Ino(acyl)-P)1. Reaction R05918. No gene is listed for this step.
Step 4: (GlcN)1 (Ino(acyl)-P)1 => (GlcN)1 (Ino(acyl)-P)1 (Man)1. Dolichyl phosphate D-mannose + G00145 <=> Dolichyl phosphate + G00146 (R05919, EC 2.4.1.-). Catalysed by GPI mannosyltransferase 1 subunit M: PIGM (126935931); GPI mannosyltransferase 1 subunit X: PIGX (126947984).
Step 5: (GlcN)1 (Ino(acyl)-P)1 (Man)1 <=> (GlcN)1 (Ino(acyl)-P)1 (Man)2. G00146 + Dolichyl phosphate D-mannose <=> G13128 + Dolichyl phosphate (R12350, EC 2.4.1.-). Catalysed by GPI mannosyltransferase 2: PIGV (126957479).
Step 6: (GlcN)1 (Ino(acyl)-P)1 (Man)2 <=> (GlcN)1 (Ino(acyl)-P)1 (Man)2 (EtN)1 (P)1. G13128 + Phosphatidylethanolamine <=> G00148 + 1,2-Diacyl-sn-glycerol (R12351, EC 2.7.-.-). Catalysed by GPI ethanolamine phosphate transferase 1: PIGN (126941482).
Step 7: (GlcN)1 (Ino(acyl)-P)1 (Man)2 (EtN)1 (P)1 => (GlcN)1 (Ino(acyl)-P)1 (Man)3 (EtN)1 (P)1. Dolichyl phosphate D-mannose + G00148 <=> Dolichyl phosphate + G00149 (R05922, EC 2.4.1.-). Catalysed by GPI mannosyltransferase 3: PIGB (126959971).
Step 8: (GlcN)1 (Ino(acyl)-P)1 (Man)3 (EtN)1 (P)1 => (GlcN)1 (Ino(acyl)-P)1 (Man)3 (EtN)2 (P)2. Phosphatidylethanolamine + G00149 <=> 1,2-Diacyl-sn-glycerol + G13044 (R08107, EC 2.7.-.-). Catalysed by GPI ethanolamine phosphate transferase 2/3 subunit F: PIGF (126933974); GPI ethanolamine phosphate transferase 3 subunit O: PIGO (126938026).
Step 9: (GlcN)1 (Ino(acyl)-P)1 (Man)3 (EtN)2 (P)2 => (GlcN)1 (Ino(acyl)-P)1 (Man)3 (EtN)3 (P)3. Phosphatidylethanolamine + G13044 <=> 1,2-Diacyl-sn-glycerol + G13152 (R12702, EC 2.7.-.-). Catalysed by GPI ethanolamine phosphate transferase 2/3 subunit F: PIGF; ethanolamine phosphate transferase 2 subunit G: PIGG (126954292).

Further reactions
(GlcN)1 (Ino-P)1 => 6-(alpha-D-glucosaminyl)-1D-myo-inositol. G00144 + H2O <=> 6-(alpha-D-glucosaminyl)-1D-myo-inositol + Phosphatidate (R06623, EC 3.1.4.50). Catalysed by glycosylphosphatidylinositol phospholipase D: GPLD1 (126952975).
Dolichyl phosphate D-mannose + (GlcN)1 (Ino(acyl)-P)1 (Man)3 (EtN)1 (P)1 => (GlcN)1 (Ino(acyl)-P)1 (Man)4 (EtN)1 (P)1. Dolichyl phosphate D-mannose + G00149 <=> Dolichyl phosphate + G00140 (R07129, EC 2.4.1.-). Catalysed by GPI mannosyltransferase 4: PIGZ (126947959).
(GlcN)1 (Ino(acyl)-P)1 (Man)4 (EtN)1 (P)1 + Phosphatidylethanolamine => (GlcN)1 (Ino(acyl)-P)1 (Man)4 (EtN)2 (P)2. Phosphatidylethanolamine + G00140 <=> 1,2-Diacyl-sn-glycerol + G00141 (R05923, EC 2.7.-.-). Catalysed by GPI ethanolamine phosphate transferase 2/3 subunit F: PIGF; GPI ethanolamine phosphate transferase 3 subunit O: PIGO.
(GlcN)1 (Ino(acyl)-P)1 (Man)4 (EtN)2 (P)2 + Phosphatidylethanolamine => (GlcN)1 (Ino(acyl)-P)1 (Man)4 (EtN)3 (P)3. Phosphatidylethanolamine + G00141 <=> 1,2-Diacyl-sn-glycerol + G00151 (R05924, EC 2.7.-.-). Catalysed by GPI ethanolamine phosphate transferase 2/3 subunit F: PIGF; ethanolamine phosphate transferase 2 subunit G: PIGG.
C22972 => Hexadecanoic acid + C22966. C22972 + H2O <=> C22966 + Hexadecanoic acid (R12687, EC 3.-.-.-). Catalysed by GPI inositol-deacylase: PGAP1.
C22966 => C22967. C22966 + H2O <=> C22967 + Unsaturated fatty acid (R13395, EC 3.1.1.-). Catalysed by post-GPI attachment to proteins factor 3: PGAP3.
(GlcN)1 (Man)3 (EtN)2 (P)2 (protein)1 (Ino-P)1 => (GalNAc)1 (GlcN)1 (Man)3 (EtN)2 (P)2 (protein)1 (Ino-P)1. UDP-N-acetyl-D-galactosamine + G13046 <=> UDP + G13350 (R13390). Catalysed by post-GPI attachment to proteins factor 4: PGAP4 (126937777).
(GalNAc)1 (GlcN)1 (Man)3 (EtN)2 (P)2 (protein)1 (Ino-P)1 => (Gal)1 (GalNAc)1 (GlcN)1 (Man)3 (EtN)2 (P)2 (protein)1 (Ino-P)1. UDP-D-galactose + G13350 <=> UDP + G13351 (R13391, EC 2.4.1.62). Catalysed by ganglioside galactosyltransferase: B3GALT4 (126952774).

Other genes on the map
GPAA1 (126960953): GPI-anchor transamidase subunit GAA1 [K05289]
PIGK (126963133): GPI-anchor transamidase subunit K [K05290]
PIGS (126938722): GPI-anchor transamidase subunit S [K05291]
PIGT (126963818): GPI-anchor transamidase subunit T [K05292]
PIGU (126964232): GPI-anchor transamidase subunit U [K05293]

Name of this pathway: Glycosylphosphatidylinositol (GPI)-anchor biosynthesis - Macaca thibetana thibetana (Pere David's macaque)
KEGG pathway mthb00563
Class: Metabolism > Glycan biosynthesis and metabolism

Modules complete in this genome
GPI-anchor remodeling (M00983)
